A KEGG organism pathway
Organism: Bacillus stercoris (Prokaryotes > Bacteria > Bacilli > Bacillus)
Genes are placed on KEGG's reference pathway by orthology. The organism may not use every step.

Interactions and regulation (reference wiring, genes placed by orthology):
  dltD binds dltB.
  dltC binds D-Alanine.

Genes:
  cwlD (QI003_00915): N-acetylmuramoyl-L-alanine amidase CwlD [K01448; EC 3.5.1.28]
  cwlC (QI003_09395): sporulation-specific N-acetylmuramoyl-L-alanine amidase [K01448; EC 3.5.1.28]
  cwlC (QI003_12820): sporulation-specific N-acetylmuramoyl-L-alanine amidase [K01448; EC 3.5.1.28]
  yqiI (QI003_15470): N-acetylmuramoyl-L-alanine amidase [K01448; EC 3.5.1.28]
  yrvJ (QI003_16950): SH3 domain-containing protein [K01448; EC 3.5.1.28]
  lytC (QI003_21265): N-acetylmuramoyl-L-alanine amidase LytC [K01448; EC 3.5.1.28]
  htrA (QI003_06975): serine protease HtrA [K04771; EC 3.4.21.107]
  htrB (QI003_19965): serine protease Do-like protein HtrB [K04771; EC 3.4.21.107]
  dltA (QI003_22775): D-alanine--poly(phosphoribitol) ligase subunit DltA [K03367; EC 6.1.1.13]
  dltB (QI003_22780): D-alanyl-lipoteichoic acid biosynthesis protein DltB [K03739]
  dltC (QI003_22785): D-alanine--poly(phosphoribitol) ligase subunit DltC [K14188; EC 6.1.1.13]
  dltD (QI003_22790): D-alanyl-lipoteichoic acid biosynthesis protein DltD [K03740]
  mprF (QI003_04540): bifunctional lysylphosphatidylglycerol flippase/synthetase MprF [K14205; EC 2.3.2.3]

This pathway is Cationic antimicrobial peptide (CAMP) resistance - Bacillus stercoris.
KEGG pathway bstr01503
Class: Human Diseases > Drug resistance: antimicrobial

Cationic antimicrobial peptides (CAMPs) play an important role in host defense against microbial infection and are key components of the innate immune response. These are found among all classes of life ranging from prokaryotes to humans. In addition to the natural peptides, thousands of synthetic variants have been produced. CAMPs weaken the integrity of the bacterial inner and outer membranes and subsequently kill bacterial cells. On the other hand, bacteria have developed a number of mechanisms against CAMPs. These resistance mechanisms include decreased affinity to CAMPs by substitution of anionic cell surface constituents with cationic molecules; biosynthesis and crosslinking of cell envelope components; external trapping mechanisms that bind or neutralize the CAMPs by direct secretion of proteins, or the release of CAMPs binding molecules from the host cell surface; membrane efflux pumps; and production of peptidases.
